AGORA2 Lachnospiraceae nov ERR1022303: Histidine metabolism
Organism: Lachnospiraceae nov ERR1022303
10 reactions and 10 genes.
Reactions are grouped by the subsystem they have in other AGORA2 strains.

1. ATP phosphoribosyltransferase (ATPPRT), EC 2.4.2.17
   ATP + 5-Phospho-alpha-D-ribose 1-diphosphate => Diphosphate + 1-(5-Phosphoribosyl)-ATP  (cytoplasm)
   Genes: ERR1022303.contigs.RAST.CDS.572 or (ERR1022303.contigs.RAST.CDS.571 and unknown gene)
   MetaNetX MNXR68424

2. phosphoribosyl-ATP pyrophosphatase (PRATPP), EC 3.6.1.31
   H2O + 1-(5-Phosphoribosyl)-ATP => H+ + Diphosphate + 1-(5-Phosphoribosyl)-AMP  (cytoplasm)
   Genes: ERR1022303.contigs.RAST.CDS.575 and ERR1022303.contigs.RAST.CDS.575
   MetaNetX MNXR4426

3. phosphoribosyl-AMP cyclohydrolase (PRAMPC), EC 3.5.4.19
   H2O + 1-(5-Phosphoribosyl)-AMP => 1-(5-Phosphoribosyl)-5-[(5-phosphoribosylamino)methylideneamino]imidazole-4-carboxamide  (cytoplasm)
   Genes: ERR1022303.contigs.RAST.CDS.575 and ERR1022303.contigs.RAST.CDS.575
   MetaNetX MNXR4424

4. 1-(5-phosphoribosyl)-5-[(5-phosphoribosylamino)methylideneamino)imidazole-4-carboxamide isomerase (PRMICI), EC 5.3.1.16
   1-(5-Phosphoribosyl)-5-[(5-phosphoribosylamino)methylideneamino]imidazole-4-carboxamide <=> 5-[(5-phospho-1-deoxyribulos-1-ylamino)methylideneamino]-1-(5-phosphoribosyl)imidazole-4-carboxamide  (cytoplasm)
   Genes: ERR1022303.contigs.RAST.CDS.575 or ERR1022303.contigs.RAST.CDS.1596
   MetaNetX MNXR4439

5. Imidazole-glycerol-3-phosphate synthase (IG3PS), EC 2.4.2.-
   L-glutamine + 5-[(5-phospho-1-deoxyribulos-1-ylamino)methylideneamino]-1-(5-phosphoribosyl)imidazole-4-carboxamide => 5-Amino-1-(5-Phospho-D-ribosyl)imidazole-4-carboxamide + D-erythro-1-(Imidazol-4-yl)glycerol 3-phosphate + L-glutamate + H+  (cytoplasm)
   Genes: ERR1022303.contigs.RAST.CDS.3207 and ERR1022303.contigs.RAST.CDS.3206
   MetaNetX MNXR31741

6. imidazoleglycerol-phosphate dehydratase (IGPDH), EC 4.2.1.19
   D-erythro-1-(Imidazol-4-yl)glycerol 3-phosphate => H2O + 3-(Imidazol-4-yl)-2-oxopropyl phosphate  (cytoplasm)
   Genes: ERR1022303.contigs.RAST.CDS.574
   MetaNetX MNXR3090

7. Histidinol-phosphate aminotransferase (EC 2.6.1.9) (HSTPTr)
   2-Oxoglutarate + L-Histidinol phosphate <=> L-glutamate + 3-(Imidazol-4-yl)-2-oxopropyl phosphate  (cytoplasm)
   Genes: ERR1022303.contigs.RAST.CDS.2533 and unknown gene
   MetaNetX MNXR31722

8. histidinol-phosphatase (HISTP), EC 3.1.3.15
   H2O + L-Histidinol phosphate => L-Histidinol + phosphate  (cytoplasm)
   Genes: ERR1022303.contigs.RAST.CDS.1298
   MetaNetX MNXR2969

9. L-histidinol:NAD+ oxidoreductase (HISTDOX)
   L-Histidinol + NAD+ <=> H+ + L-Histidinal + NADH  (cytoplasm)
   Genes: ERR1022303.contigs.RAST.CDS.573
   MetaNetX MNXR58251

10. L-histidinal:NAD+ oxidoreductase (HISTLOX)
   H2O + L-Histidinal + NAD+ => 2 H+ + L-histidine + NADH  (cytoplasm)
   Genes: ERR1022303.contigs.RAST.CDS.573
   MetaNetX MNXR59227

Genes: ERR1022303.contigs.RAST.CDS.572, ERR1022303.contigs.RAST.CDS.571, ERR1022303.contigs.RAST.CDS.573, ERR1022303.contigs.RAST.CDS.1298, ERR1022303.contigs.RAST.CDS.2533, ERR1022303.contigs.RAST.CDS.3207, ERR1022303.contigs.RAST.CDS.3206, ERR1022303.contigs.RAST.CDS.574, ERR1022303.contigs.RAST.CDS.575, ERR1022303.contigs.RAST.CDS.1596